Protein lipoylation via endogenous pathway in Schaalia georgiae F0490

Class: Protein modification. Proteins placed by automatic annotation (unreviewed entries).

Sub-pathway: protein N(6)-(lipoyl)lysine from octanoyl-[acyl-carrier-protein]
Step 1 of 2: lipoyl(octanoyl) transferase (EC 2.3.1.181). Genes: lipB (HMPREF1317_0557, J0NAM8)
  octanoyl-[ACP] + L-lysyl-[protein] = N(6)-octanoyl-L-lysyl-[protein] + holo-[ACP] + H(+) [RHEA:17665]
Step 2 of 2: lipoyl synthase (EC 2.8.1.8). Genes: lipA (HMPREF1317_0559, J1H7R7)
  [[Fe-S] cluster scaffold protein carrying a second [4Fe-4S](2+) cluster] + N(6)-octanoyl-L-lysyl-[protein] + 2 oxidized [2Fe-2S]-[ferredoxin] + 2 S-adenosyl-L-methionine + 4 H(+) = [[Fe-S] cluster scaffold protein] + N(6)-[(R)-dihydrolipoyl]-L-lysyl-[protein] + 4 Fe(3+) + 2 hydrogen sulfide + 2 5'-deoxyadenosine + 2 L-methionine + 2 reduced [2Fe-2S]-[ferredoxin] [RHEA:16585]
